Clusters of the STRING functional association network
Organism: Aspergillus sclerotialis

Dolichol-phosphate-mannose synthase complex, and Glycosyl transferase family 2: PHISCL_09694 (Dolichol phosphate-mannose biosynthesis regulatory protein); PHISCL_06735 (Dolichol-phosphate mannosyltransferase subunit 1); PHISCL_06388 (Dolichol kinase); PHISCL_02487 (PAP2 domain protein); PHISCL_00296 (Dolichol-phosphate mannosyltransferase subunit 3)
Mixed, incl. Class II aldolase/adducin N-terminal, and Methionine salvage pathway: PHISCL_11246 (Uncharacterized protein); MRI1 (Methylthioribose-1-phosphate isomerase); PHISCL_07542 (Aldolase_II domain-containing protein); PHISCL_07349 (Phosphatase); ADI1 (1,2-dihydroxy-3-keto-5-methylthiopentene dioxygenase); PHISCL_04539 (Zn(2)-C6 fungal-type domain-containing protein); PHISCL_04136 (Aldolase_II domain-containing protein); PHISCL_03543 (Transcription factor); MDE1 (Methylthioribulose-1-phosphate dehydratase); PHISCL_06610 (Thioesterase); PHISCL_02945 (Uncharacterized protein); PHISCL_00108 (Class II aldolase adducin); PHISCL_02675 (S-methyl-5'-thioadenosine phosphorylase); PHISCL_02104 (Thioesterase); PHISCL_01919 (GAL4); PHISCL_01278 (Aldolase_II)
Class II aldolase/adducin N-terminal, and Methionine salvage pathway: MRI1 (Methylthioribose-1-phosphate isomerase); PHISCL_07542 (Aldolase_II domain-containing protein); PHISCL_07349 (Phosphatase); ADI1 (1,2-dihydroxy-3-keto-5-methylthiopentene dioxygenase); PHISCL_04136 (Aldolase_II domain-containing protein); PHISCL_03543 (Transcription factor); MDE1 (Methylthioribulose-1-phosphate dehydratase); PHISCL_02945 (Uncharacterized protein); PHISCL_00108 (Class II aldolase adducin); PHISCL_02675 (S-methyl-5'-thioadenosine phosphorylase); PHISCL_01278 (Aldolase_II)
Amino acid salvage, and HAD hydrolase, subfamily IA, Pyridoxal phosphate phosphatase-like: MRI1 (Methylthioribose-1-phosphate isomerase); PHISCL_07349 (Phosphatase); ADI1 (1,2-dihydroxy-3-keto-5-methylthiopentene dioxygenase); PHISCL_04136 (Aldolase_II domain-containing protein); MDE1 (Methylthioribulose-1-phosphate dehydratase); PHISCL_02675 (S-methyl-5'-thioadenosine phosphorylase)
Mixed, incl. Glutathione transferase activity, and Fumarylacetoacetase-like, C-terminal: PHISCL_10985 (Fumarylacetoacetate FAA hydrolase family); PHISCL_10176 (Uncharacterized protein); PHISCL_09407 (Alpha beta hydrolase); PHISCL_11056 (Uncharacterized protein); PHISCL_09505 (SH3 domain-containing protein); PHISCL_09386 (Glutathione s-transferase); PHISCL_08555 (Fumarylacetoacetase); PHISCL_07417 (Uncharacterized protein); PHISCL_09219 (Glutathione S-transferase protein-domain protein); PHISCL_07297 (Glutathione s-transferase); PHISCL_08041 (EthD domain-containing protein); PHISCL_07129 (Uncharacterized protein); PHISCL_06861 (Homoserine acetyltransferase family protein); PHISCL_08118 (AB hydrolase-1 domain-containing protein); PHISCL_08045 (Mitochondrial peroxiredoxin Prx1); PHISCL_07929 (Glutathione s-transferase); PHISCL_05301 (Glutathione S-transferase protein-domain protein); PHISCL_08874 (Glutathione S-transferase); PHISCL_08556 (Maleylacetoacetate isomerase); PHISCL_09820 (Glutathione S-transferase protein-domain protein); PHISCL_04748 (Glutathione transferase); PHISCL_05681 (Glutathione S-transferase protein-domain protein); PHISCL_03873 (EthD domain-containing protein); PHISCL_03760 (Glutathione); PHISCL_03320 (Gamma-glutamylcyclotransferase); PHISCL_06983 (Homogentisate 1,2-dioxygenase); PHISCL_08857 (Fumarylacetoacetase); PHISCL_02758 (Cyclopropane-fatty-acyl-phospholipid synthase); PHISCL_02402 (Fumarylacetoacetate hydrolase); PHISCL_03920 (Uncharacterized protein); PHISCL_01971 (GST C-terminal domain-containing protein); PHISCL_01664 (Dehydrogenase); PHISCL_02403 (Fumarylacetoacetate hydrolase); PHISCL_01552 (Aldehyde dehydrogenase); PHISCL_01101 (Fumarylacetoacetate hydrolase); PHISCL_04899 (Fumarylacetoacetate hydrolase family protein); PHISCL_00543 (Epoxide hydrolase); PHISCL_04148 (Glutathione S-transferase protein-domain protein); PHISCL_00431 (Glutathione s-transferase); PHISCL_00360 (Cyclopropane-fatty-acyl-phospholipid synthase); PHISCL_05872 (Mitochondrial peroxiredoxin Prx1); PHISCL_04984 (Fumarylacetoacetate FAA hydrolase family); PHISCL_04749 (Glutathione transferase); PHISCL_02353 (Uncharacterized protein); PHISCL_00925 (Fumarylacetoacetate FAA hydrolase family); PHISCL_01491 (Uncharacterized protein); PHISCL_00777 (Aromatic ring-opening dioxygenase); PHISCL_01419 (Glutathione S-transferase)
Glutathione transferase activity, and 1-Cys peroxiredoxin: PHISCL_10176 (Uncharacterized protein); PHISCL_09386 (Glutathione s-transferase); PHISCL_07417 (Uncharacterized protein); PHISCL_09219 (Glutathione S-transferase protein-domain protein); PHISCL_07297 (Glutathione s-transferase); PHISCL_08045 (Mitochondrial peroxiredoxin Prx1); PHISCL_07929 (Glutathione s-transferase); PHISCL_05301 (Glutathione S-transferase protein-domain protein); PHISCL_08874 (Glutathione S-transferase); PHISCL_09820 (Glutathione S-transferase protein-domain protein); PHISCL_04748 (Glutathione transferase); PHISCL_05681 (Glutathione S-transferase protein-domain protein); PHISCL_03760 (Glutathione); PHISCL_03320 (Gamma-glutamylcyclotransferase); PHISCL_02758 (Cyclopropane-fatty-acyl-phospholipid synthase); PHISCL_03920 (Uncharacterized protein); PHISCL_01971 (GST C-terminal domain-containing protein); PHISCL_04148 (Glutathione S-transferase protein-domain protein); PHISCL_00431 (Glutathione s-transferase); PHISCL_00360 (Cyclopropane-fatty-acyl-phospholipid synthase); PHISCL_05872 (Mitochondrial peroxiredoxin Prx1); PHISCL_04749 (Glutathione transferase); PHISCL_02353 (Uncharacterized protein); PHISCL_00777 (Aromatic ring-opening dioxygenase); PHISCL_01419 (Glutathione S-transferase)
Glutathione transferase activity, and 1-Cys peroxiredoxin: PHISCL_10176 (Uncharacterized protein); PHISCL_07297 (Glutathione s-transferase); PHISCL_08045 (Mitochondrial peroxiredoxin Prx1); PHISCL_07929 (Glutathione s-transferase); PHISCL_05301 (Glutathione S-transferase protein-domain protein); PHISCL_08874 (Glutathione S-transferase); PHISCL_09820 (Glutathione S-transferase protein-domain protein); PHISCL_04748 (Glutathione transferase); PHISCL_05681 (Glutathione S-transferase protein-domain protein); PHISCL_03760 (Glutathione); PHISCL_03320 (Gamma-glutamylcyclotransferase); PHISCL_03920 (Uncharacterized protein); PHISCL_01971 (GST C-terminal domain-containing protein); PHISCL_04148 (Glutathione S-transferase protein-domain protein); PHISCL_00431 (Glutathione s-transferase); PHISCL_05872 (Mitochondrial peroxiredoxin Prx1); PHISCL_04749 (Glutathione transferase); PHISCL_02353 (Uncharacterized protein); PHISCL_00777 (Aromatic ring-opening dioxygenase); PHISCL_01419 (Glutathione S-transferase)
Glutathione transferase activity, and 1-Cys peroxiredoxin: PHISCL_07297 (Glutathione s-transferase); PHISCL_08045 (Mitochondrial peroxiredoxin Prx1); PHISCL_07929 (Glutathione s-transferase); PHISCL_05301 (Glutathione S-transferase protein-domain protein); PHISCL_08874 (Glutathione S-transferase); PHISCL_09820 (Glutathione S-transferase protein-domain protein); PHISCL_04748 (Glutathione transferase); PHISCL_05681 (Glutathione S-transferase protein-domain protein); PHISCL_03760 (Glutathione); PHISCL_03320 (Gamma-glutamylcyclotransferase); PHISCL_01971 (GST C-terminal domain-containing protein); PHISCL_00431 (Glutathione s-transferase); PHISCL_05872 (Mitochondrial peroxiredoxin Prx1); PHISCL_04749 (Glutathione transferase); PHISCL_01419 (Glutathione S-transferase)
Glutathione transferase activity: PHISCL_07297 (Glutathione s-transferase); PHISCL_08045 (Mitochondrial peroxiredoxin Prx1); PHISCL_07929 (Glutathione s-transferase); PHISCL_09820 (Glutathione S-transferase protein-domain protein); PHISCL_04748 (Glutathione transferase); PHISCL_05681 (Glutathione S-transferase protein-domain protein); PHISCL_03760 (Glutathione); PHISCL_01971 (GST C-terminal domain-containing protein); PHISCL_05872 (Mitochondrial peroxiredoxin Prx1); PHISCL_04749 (Glutathione transferase)
1-Cys peroxiredoxin, and Glutathione transferase family: PHISCL_07297 (Glutathione s-transferase); PHISCL_08045 (Mitochondrial peroxiredoxin Prx1); PHISCL_04748 (Glutathione transferase); PHISCL_05681 (Glutathione S-transferase protein-domain protein); PHISCL_05872 (Mitochondrial peroxiredoxin Prx1)
Mixed, incl. Fork head domain conserved site 2, and DEUBAD domain: PHISCL_09632 (Transcription factor); PHISCL_08668 (Glucan synthesis regulatory protein); PHISCL_07941 (Transcription factor); PHISCL_09512 (ASXH domain-containing protein); PHISCL_05533 (Forkhead transcription factor); PHISCL_03316 (MADS-box domain-containing protein); PHISCL_04799 (Uncharacterized protein); PHISCL_04800 (Uncharacterized protein)
Mixed, incl. Fumarylacetoacetase-like, C-terminal, and EthD domain: PHISCL_09407 (Alpha beta hydrolase); PHISCL_11056 (Uncharacterized protein); PHISCL_09505 (SH3 domain-containing protein); PHISCL_08555 (Fumarylacetoacetase); PHISCL_08041 (EthD domain-containing protein); PHISCL_07129 (Uncharacterized protein); PHISCL_06861 (Homoserine acetyltransferase family protein); PHISCL_08556 (Maleylacetoacetate isomerase); PHISCL_03873 (EthD domain-containing protein); PHISCL_06983 (Homogentisate 1,2-dioxygenase); PHISCL_08857 (Fumarylacetoacetase); PHISCL_02402 (Fumarylacetoacetate hydrolase); PHISCL_02403 (Fumarylacetoacetate hydrolase); PHISCL_01552 (Aldehyde dehydrogenase); PHISCL_01101 (Fumarylacetoacetate hydrolase); PHISCL_04899 (Fumarylacetoacetate hydrolase family protein); PHISCL_00543 (Epoxide hydrolase); PHISCL_04984 (Fumarylacetoacetate FAA hydrolase family); PHISCL_00925 (Fumarylacetoacetate FAA hydrolase family)
Fumarylacetoacetase-like, C-terminal, and Tyrosine catabolic process: PHISCL_09407 (Alpha beta hydrolase); PHISCL_09505 (SH3 domain-containing protein); PHISCL_08555 (Fumarylacetoacetase); PHISCL_07129 (Uncharacterized protein); PHISCL_08556 (Maleylacetoacetate isomerase); PHISCL_06983 (Homogentisate 1,2-dioxygenase); PHISCL_08857 (Fumarylacetoacetase); PHISCL_02403 (Fumarylacetoacetate hydrolase); PHISCL_01552 (Aldehyde dehydrogenase); PHISCL_01101 (Fumarylacetoacetate hydrolase); PHISCL_04984 (Fumarylacetoacetate FAA hydrolase family)
Tyrosine catabolic process: PHISCL_08555 (Fumarylacetoacetase); PHISCL_08556 (Maleylacetoacetate isomerase); PHISCL_06983 (Homogentisate 1,2-dioxygenase); PHISCL_08857 (Fumarylacetoacetase); PHISCL_04984 (Fumarylacetoacetate FAA hydrolase family)
Glutathione synthesis and recycling, and Cysteine catabolic process: PHISCL_07798 (Cysteine dioxygenase); PHISCL_07245 (5-oxoprolinase); PHISCL_06272 (CsbD domain-containing protein); PHISCL_09709 (Glutamate-cysteine ligase); PHISCL_10862 (Aminopeptidase); PHISCL_05947 (Glutamate decarboxylase); PHISCL_07644 (Glutathione synthetase); PHISCL_06630 (5-oxoprolinase); PHISCL_02982 (Hydantoinase B/oxoprolinase); PHISCL_06275 (Regulatory subunit); PHISCL_00764 (Uncharacterized protein); PHISCL_04520 (Cysteine dioxygenase); PHISCL_00378 (Gamma-glutamyltranspeptidase); PHISCL_03229 (Hydantoinase/oxoprolinase region); PHISCL_00304 (Gamma-glutamyltranspeptidase); PHISCL_00975 (Glutamate carboxypeptidase); PHISCL_00305 (Gamma-glutamyltranspeptidase)
Glutathione synthesis and recycling: PHISCL_09709 (Glutamate-cysteine ligase); PHISCL_10862 (Aminopeptidase); PHISCL_07644 (Glutathione synthetase); PHISCL_06630 (5-oxoprolinase); PHISCL_02982 (Hydantoinase B/oxoprolinase); PHISCL_06275 (Regulatory subunit); PHISCL_00378 (Gamma-glutamyltranspeptidase); PHISCL_03229 (Hydantoinase/oxoprolinase region); PHISCL_00304 (Gamma-glutamyltranspeptidase); PHISCL_00975 (Glutamate carboxypeptidase); PHISCL_00305 (Gamma-glutamyltranspeptidase)
Glutamate-cysteine ligase complex, and Gamma-glutamyltranspeptidase: PHISCL_09709 (Glutamate-cysteine ligase); PHISCL_07644 (Glutathione synthetase); PHISCL_06275 (Regulatory subunit); PHISCL_00378 (Gamma-glutamyltranspeptidase); PHISCL_00975 (Glutamate carboxypeptidase)
Cysteine catabolic process, and Regulation of ligase activity: PHISCL_07798 (Cysteine dioxygenase); PHISCL_06272 (CsbD domain-containing protein); PHISCL_05947 (Glutamate decarboxylase); PHISCL_00764 (Uncharacterized protein); PHISCL_04520 (Cysteine dioxygenase)
Detoxification of Reactive Oxygen Species, and Peroxiredoxin activity: PHISCL_10821 (Peroxidase); PHISCL_10327 (Superoxide dismutase); PHISCL_08925 (ThiJ PfpI family protein); PHISCL_08597 (Peptide-methionine (R)-S-oxide reductase); PHISCL_08275 (C2H2 finger domain protein); PHISCL_08089 (Thioredoxin); PHISCL_07462 (Calcium homeostasis protein Regucalcin); PHISCL_08716 (SMP-30/Gluconolaconase/LRE-like region); katG (Catalase-peroxidase); PHISCL_05501 (Catalase); PHISCL_05924 (RIO1 family); PHISCL_05135 (Superoxide dismutase); PHISCL_05029 (Uncharacterized protein); PHISCL_10372 (Thioredoxin); PHISCL_04709 (SMP-30/Gluconolaconase/LRE-like region); PHISCL_03994 (Thioredoxin reductase); PHISCL_03788 (Zn(2)-C6 fungal-type domain-containing protein); PHISCL_09597 (Glutathione peroxidase); PHISCL_09227 (Peptide methionine sulfoxide reductase); PHISCL_02838 (ThiJ PfpI family protein); PHISCL_04544 (DJ-1 PfpI family protein); PHISCL_02649 (F-box domain-containing protein); PHISCL_02663 (Glycosyl hydrolases family 43); PHISCL_04215 (Catalase); PHISCL_07693 (Peroxiredoxin); PHISCL_02224 (Catalase); PHISCL_01492 (Uncharacterized protein); PHISCL_01275 (Isochorismatase family); PHISCL_06085 (ThiJ PfpI family protein); PHISCL_04619 (Uncharacterized protein); PHISCL_00680 (Thioredoxin); PHISCL_01163 (Ferritin); PHISCL_03796 (Catalase); PHISCL_03215 (Glutathione peroxidase); PHISCL_02295 (Superoxide dismutase); PHISCL_02374 (Catalase); PHISCL_02986 (Superoxide dismutase [Cu-Zn]); PHISCL_00168 (Peroxiredoxin); PHISCL_01894 (Uncharacterized protein); PHISCL_01216 (Glutaredoxin); PHISCL_01564 (Catalase); PHISCL_00261 (Catalase); PHISCL_00412 (Peroxiredoxin)
Detoxification of Reactive Oxygen Species, and Peroxiredoxin activity: PHISCL_10327 (Superoxide dismutase); PHISCL_08925 (ThiJ PfpI family protein); PHISCL_08597 (Peptide-methionine (R)-S-oxide reductase); PHISCL_08089 (Thioredoxin); PHISCL_05924 (RIO1 family); PHISCL_05135 (Superoxide dismutase); PHISCL_05029 (Uncharacterized protein); PHISCL_10372 (Thioredoxin); PHISCL_03994 (Thioredoxin reductase); PHISCL_09597 (Glutathione peroxidase); PHISCL_09227 (Peptide methionine sulfoxide reductase); PHISCL_04544 (DJ-1 PfpI family protein); PHISCL_02649 (F-box domain-containing protein); PHISCL_07693 (Peroxiredoxin); PHISCL_04619 (Uncharacterized protein); PHISCL_00680 (Thioredoxin); PHISCL_03215 (Glutathione peroxidase); PHISCL_02295 (Superoxide dismutase); PHISCL_02374 (Catalase); PHISCL_02986 (Superoxide dismutase [Cu-Zn]); PHISCL_00168 (Peroxiredoxin); PHISCL_01894 (Uncharacterized protein); PHISCL_01216 (Glutaredoxin); PHISCL_00261 (Catalase); PHISCL_00412 (Peroxiredoxin)
Protein repair, and Peroxiredoxin activity: PHISCL_08597 (Peptide-methionine (R)-S-oxide reductase); PHISCL_08089 (Thioredoxin); PHISCL_05029 (Uncharacterized protein); PHISCL_10372 (Thioredoxin); PHISCL_03994 (Thioredoxin reductase); PHISCL_09227 (Peptide methionine sulfoxide reductase); PHISCL_02649 (F-box domain-containing protein); PHISCL_07693 (Peroxiredoxin); PHISCL_04619 (Uncharacterized protein); PHISCL_00680 (Thioredoxin); PHISCL_00168 (Peroxiredoxin); PHISCL_01894 (Uncharacterized protein); PHISCL_01216 (Glutaredoxin); PHISCL_00412 (Peroxiredoxin)
Redoxin, and Protein repair: PHISCL_05029 (Uncharacterized protein); PHISCL_07693 (Peroxiredoxin); PHISCL_04619 (Uncharacterized protein); PHISCL_00680 (Thioredoxin); PHISCL_00168 (Peroxiredoxin); PHISCL_01894 (Uncharacterized protein); PHISCL_00412 (Peroxiredoxin)
Mixed, incl. Superoxide dismutase activity, and Glutathione peroxidase: PHISCL_10327 (Superoxide dismutase); PHISCL_08925 (ThiJ PfpI family protein); PHISCL_05924 (RIO1 family); PHISCL_05135 (Superoxide dismutase); PHISCL_09597 (Glutathione peroxidase); PHISCL_04544 (DJ-1 PfpI family protein); PHISCL_03215 (Glutathione peroxidase); PHISCL_02295 (Superoxide dismutase); PHISCL_02374 (Catalase); PHISCL_02986 (Superoxide dismutase [Cu-Zn]); PHISCL_00261 (Catalase)
Superoxide dismutase activity, and DJ-1/PfpI: PHISCL_05135 (Superoxide dismutase); PHISCL_09597 (Glutathione peroxidase); PHISCL_04544 (DJ-1 PfpI family protein); PHISCL_02295 (Superoxide dismutase); PHISCL_02986 (Superoxide dismutase [Cu-Zn]); PHISCL_00261 (Catalase)
Catalase activity, and Gluconolactonase activity: PHISCL_10821 (Peroxidase); PHISCL_08716 (SMP-30/Gluconolaconase/LRE-like region); katG (Catalase-peroxidase); PHISCL_05501 (Catalase); PHISCL_04709 (SMP-30/Gluconolaconase/LRE-like region); PHISCL_02838 (ThiJ PfpI family protein); PHISCL_04215 (Catalase); PHISCL_02224 (Catalase); PHISCL_06085 (ThiJ PfpI family protein); PHISCL_03796 (Catalase); PHISCL_01564 (Catalase)
Catalase activity: PHISCL_10821 (Peroxidase); katG (Catalase-peroxidase); PHISCL_05501 (Catalase); PHISCL_04215 (Catalase); PHISCL_02224 (Catalase); PHISCL_01564 (Catalase)
Aflatoxin metabolic process, and Gluconeogenesis: PHISCL_02761 (Zn(2)-C6 fungal-type domain-containing protein); PHISCL_02585 (Short chain dehydrogenase reductase); PHISCL_02588 (Major Facilitator Superfamily); PHISCL_01997 (Uncharacterized protein); PHISCL_02590 (Zn(2)-C6 fungal-type domain-containing protein)
Insulin receptor recycling, and Potassium ion import across plasma membrane: PHISCL_11095 (Uncharacterized protein); PHISCL_10564 (Potassium); PHISCL_10275 (Uncharacterized protein); PHISCL_10403 (Potassium); PHISCL_10196 (V-type proton ATPase subunit C); PHISCL_08430 (6-phosphogluconate dehydrogenase); PHISCL_08377 (Uncharacterized protein); PHISCL_08235 (V-type proton ATPase subunit H); PHISCL_09061 (PWWP domain protein); PHISCL_09614 (Vacuolar proton pump subunit B); PHISCL_09050 (Integral membrane protein); PHISCL_06898 (Potassium uptake transporter); PHISCL_06484 (V-type proton ATPase proteolipid subunit); PHISCL_03409 (Uncharacterized protein); PHISCL_03347 (Uncharacterized protein); PHISCL_02860 (V-type proton ATPase subunit); PHISCL_02660 (V-type proton ATPase proteolipid subunit); PHISCL_02501 (Protein kinase domain-containing protein); PHISCL_01812 (V-type proton ATPase subunit G); PHISCL_01614 (Uncharacterized protein); PHISCL_00623 (6-phosphogluconate dehydrogenase); PHISCL_02376 (V-type proton ATPase subunit a); PHISCL_05650 (Proteolipid subunit); PHISCL_06485 (Uncharacterized protein); VMA21 (Vacuolar ATPase assembly integral membrane protein VMA21); PHISCL_03601 (Uncharacterized protein); PHISCL_03159 (Uncharacterized protein); PHISCL_00830 (Uncharacterized protein); PHISCL_00650 (Uncharacterized protein); PHISCL_00382 (NAD_binding_2 domain-containing protein)
Insulin receptor recycling, and Proton-transporting V-type ATPase complex assembly: PHISCL_11095 (Uncharacterized protein); PHISCL_10275 (Uncharacterized protein); PHISCL_10196 (V-type proton ATPase subunit C); PHISCL_08430 (6-phosphogluconate dehydrogenase); PHISCL_08377 (Uncharacterized protein); PHISCL_08235 (V-type proton ATPase subunit H); PHISCL_09061 (PWWP domain protein); PHISCL_09614 (Vacuolar proton pump subunit B); PHISCL_09050 (Integral membrane protein); PHISCL_06484 (V-type proton ATPase proteolipid subunit); PHISCL_03409 (Uncharacterized protein); PHISCL_03347 (Uncharacterized protein); PHISCL_02860 (V-type proton ATPase subunit); PHISCL_02660 (V-type proton ATPase proteolipid subunit); PHISCL_02501 (Protein kinase domain-containing protein); PHISCL_01812 (V-type proton ATPase subunit G); PHISCL_01614 (Uncharacterized protein); PHISCL_00623 (6-phosphogluconate dehydrogenase); PHISCL_02376 (V-type proton ATPase subunit a); PHISCL_05650 (Proteolipid subunit); PHISCL_06485 (Uncharacterized protein); VMA21 (Vacuolar ATPase assembly integral membrane protein VMA21); PHISCL_03159 (Uncharacterized protein); PHISCL_00650 (Uncharacterized protein); PHISCL_00382 (NAD_binding_2 domain-containing protein)
Insulin receptor recycling: PHISCL_11095 (Uncharacterized protein); PHISCL_10196 (V-type proton ATPase subunit C); PHISCL_08430 (6-phosphogluconate dehydrogenase); PHISCL_08235 (V-type proton ATPase subunit H); PHISCL_09614 (Vacuolar proton pump subunit B); PHISCL_09050 (Integral membrane protein); PHISCL_06484 (V-type proton ATPase proteolipid subunit); PHISCL_03409 (Uncharacterized protein); PHISCL_03347 (Uncharacterized protein); PHISCL_02860 (V-type proton ATPase subunit); PHISCL_02660 (V-type proton ATPase proteolipid subunit); PHISCL_02501 (Protein kinase domain-containing protein); PHISCL_01812 (V-type proton ATPase subunit G); PHISCL_01614 (Uncharacterized protein); PHISCL_02376 (V-type proton ATPase subunit a); PHISCL_05650 (Proteolipid subunit); PHISCL_06485 (Uncharacterized protein); VMA21 (Vacuolar ATPase assembly integral membrane protein VMA21); PHISCL_03159 (Uncharacterized protein); PHISCL_00650 (Uncharacterized protein)
Proton-transporting V-type ATPase complex: PHISCL_10196 (V-type proton ATPase subunit C); PHISCL_08235 (V-type proton ATPase subunit H); PHISCL_09614 (Vacuolar proton pump subunit B); PHISCL_09050 (Integral membrane protein); PHISCL_06484 (V-type proton ATPase proteolipid subunit); PHISCL_03409 (Uncharacterized protein); PHISCL_03347 (Uncharacterized protein); PHISCL_02860 (V-type proton ATPase subunit); PHISCL_02660 (V-type proton ATPase proteolipid subunit); PHISCL_01812 (V-type proton ATPase subunit G); PHISCL_02376 (V-type proton ATPase subunit a); PHISCL_05650 (Proteolipid subunit); PHISCL_06485 (Uncharacterized protein); PHISCL_03159 (Uncharacterized protein); PHISCL_00650 (Uncharacterized protein)
Proton-transporting V-type ATPase, V1 domain, and Proton-transporting V-type ATPase, V0 domain: PHISCL_10196 (V-type proton ATPase subunit C); PHISCL_08235 (V-type proton ATPase subunit H); PHISCL_09614 (Vacuolar proton pump subunit B); PHISCL_03409 (Uncharacterized protein); PHISCL_03347 (Uncharacterized protein); PHISCL_02860 (V-type proton ATPase subunit); PHISCL_02376 (V-type proton ATPase subunit a); PHISCL_05650 (Proteolipid subunit); PHISCL_03159 (Uncharacterized protein); PHISCL_00650 (Uncharacterized protein)
Vacuolar acidification: PHISCL_09614 (Vacuolar proton pump subunit B); PHISCL_03347 (Uncharacterized protein); PHISCL_02860 (V-type proton ATPase subunit); PHISCL_02376 (V-type proton ATPase subunit a); PHISCL_05650 (Proteolipid subunit)
Mixed, incl. Velvet factor, and KilA/APSES-type HTH, DNA-binding: PHISCL_10173 (Uncharacterized protein); PHISCL_07319 (HTH APSES-type domain-containing protein); PHISCL_06659 (Uncharacterized protein); PHISCL_04680 (Sexual development activator VeA); PHISCL_09898 (Developmental regulator VelB); PHISCL_08965 (Transcription factor)
Proton-transporting V-type ATPase, V1 domain: PHISCL_10196 (V-type proton ATPase subunit C); PHISCL_08235 (V-type proton ATPase subunit H); PHISCL_03409 (Uncharacterized protein); PHISCL_03159 (Uncharacterized protein); PHISCL_00650 (Uncharacterized protein)
Proton-transporting ATP synthase complex, and Proton export across plasma membrane: PHISCL_10451 (Uncharacterized protein); PHISCL_10663 (Plasma membrane); PHISCL_09826 (Inorganic pyrophosphatase); PHISCL_10149 (Uncharacterized protein); PHISCL_10696 (Plasma membrane); PHISCL_08004 (Plasma membrane ATPase); PHISCL_07030 (Uncharacterized protein); PHISCL_10269 (ATP-synt_C domain-containing protein); PHISCL_06647 (Uncharacterized protein); PHISCL_10009 (Uncharacterized protein); PHISCL_07987 (ATP synthase subunit alpha); PHISCL_06902 (Uncharacterized protein); PHISCL_05705 (Uncharacterized protein); PHISCL_08490 (Plasma membrane ATPase); PHISCL_04543 (Plasma membrane ATPase); PHISCL_04364 (Uncharacterized protein); PHISCL_07411 (ATP-synt_DE_N domain-containing protein); PHISCL_02519 (Uncharacterized protein); PHISCL_01555 (ATP synthase subunit d, mitochondrial); PHISCL_01973 (Uncharacterized protein); PHISCL_06675 (Exopolyphosphatase); PHISCL_01170 (Inorganic pyrophosphatase); PHISCL_00118 (Uncharacterized protein); PHISCL_05812 (ATP synthase subunit beta); PHISCL_05014 (ATP synthase subunit gamma); PHISCL_00243 (Uncharacterized protein); PHISCL_00103 (Uncharacterized protein); PHISCL_01942 (Transcription factor); PHISCL_01974 (Uncharacterized protein)
